Organism: Sorghum bicolor

Inferred computationally, by protein orthology, from the curated rice pathway; names of forms and residue numbers follow that pathway's proteins.

Steps (the source gives no order; links and order are inferred where one step's product is used by another):

1. IAA/ABP1
Equation: IAA + LOC8064623 -> IAA/ABP1
Takes place in: plasma membrane
Where:
  IAA = indole-3-acetic acid
  IAA/ABP1 = complex of LOC8064623, IAA
Followed by: step 2

2. IAA/ABP1/SKU5_CBP1
Equation: IAA/ABP1 + SKU5_CBP1 -> IAA/ABP1/SKU5_CBP1
Takes place in: plasma membrane
Where:
  SKU5_CBP1 = any of LOC8065186, LOC8066864, LOC8067849
  IAA/ABP1/SKU5_CBP1 = complex of IAA/ABP1, SKU5_CBP1
Followed by: step 3

3. IAA/ABP release
Equation: IAA/ABP1/SKU5_CBP1 [plasma membrane] -> IAA/ABP1 [cytosol]
Followed by: step 5

4. Clathrin-mediated endocytosis of PIN protein
Equation: PIN [plasma membrane] -> PIN protein [endosome]
Where:
  PIN = any of LOC110434954, LOC8085610, LOC8057886, LOC8054943, LOC8055260, LOC8071377
  PIN protein = any of LOC110434954, LOC8085610, LOC8057886, LOC8054943, LOC8055260, LOC8071377
Followed by: step 5

5. IAA efflux
Equation: IAA/ABP1 [cytosol] + PIN protein [endosome] -> LOC8064623 [cytosol] + PIN/IAA [cytosol]
Where:
  PIN/IAA = complex of PIN protein, IAA
Followed by: step 6

6. IAA efflux into nucleus
Equation: PIN/IAA [cytosol] -> IAA [nucleoplasm]
Followed by: step 7

7. TIRI-IAA-AUX/IAA interaction (Auxin binds TIR1 and Aux/IAA)
Equation: IAA + AUX/IAA protein + TIR1/AFB like -> TIR1-IAA-AUX/IAA complex
Takes place in: nucleoplasm
Where:
  AUX/IAA protein = any of LOC8068536, LOC8085367, LOC8076149, LOC8056449, LOC8062473, LOC8085959, LOC110430071, LOC8068948, LOC8074583, LOC8078735, LOC8060054, LOC8054692, LOC8068010, LOC8085548, LOC8084668
  TIR1/AFB like = any of LOC8057642, LOC8069501, LOC8083114, LOC8072008, LOC8075184
  TIR1-IAA-AUX/IAA complex = complex of AUX/IAA protein, TIR1/AFB like, IAA
Followed by: step 8

8. Ubiquitination and degradation of AUX/IAA
Inputs: TIR1-IAA-AUX/IAA complex
Takes place in: nucleoplasm

9. ARF inactivation by AUX/IAA
Equation: ARF + AUX/IAA protein -> AUX/IAA-ARF complex
Takes place in: nucleoplasm
Where:
  ARF = any of LOC110435301, LOC8067406, LOC8064947, LOC8061613, LOC8065457, LOC8074594, LOC8082971, LOC8076516, LOC8082594, LOC8082556, LOC110433899, SORBI_3003G251700, LOC8081300, LOC8064058, LOC8068888, LOC8080341
  AUX/IAA-ARF complex = complex of ARF, AUX/IAA protein

10. ROP activation
Equation: ROP-GDP (LOC_Os02g02840-GDP) -> ROP-GTP (LOC_Os02g02840-GTP)
Takes place in: cytosol
Activated by: LOC8084561
Where:
  ROP-GDP (LOC_Os02g02840-GDP) = complex of LOC8068254, GDP
  ROP-GTP (LOC_Os02g02840-GTP) = complex of LOC8068254, GTP

Genes (48): LOC110430071, LOC110433899, LOC110434954, LOC110435301, LOC8054692, LOC8054943, LOC8055260, LOC8056449, LOC8057642, LOC8057886, LOC8060054, LOC8061613, LOC8062473, LOC8064058, LOC8064623, LOC8064947, LOC8065186, LOC8065457, LOC8066864, LOC8067406, LOC8067849, LOC8068010, LOC8068254, LOC8068536, LOC8068888, LOC8068948, LOC8069501, LOC8071377, LOC8072008, LOC8074583, LOC8074594, LOC8075184, LOC8076149, LOC8076516, LOC8078735, LOC8080341, LOC8081300, LOC8082556, LOC8082594, LOC8082971, LOC8083114, LOC8084561, LOC8084668, LOC8085367, LOC8085548, LOC8085610, LOC8085959, SORBI_3003G251700

Pathway: Auxin signalling
Plant Reactome R-SBI-5608118; GO: auxin-activated signaling pathway (GO:0009734)

Parent pathway: Hormone signaling, transport, and metabolism; Regulation of seed size